Clusters of the STRING functional association network
Organism: Laodelphax striatellus
Each line gives the genes, then the name.

A0A482WGU6 (Uncharacterized protein); A0A482WIN4 (Uncharacterized protein); A0A482WIU6 (Uncharacterized protein); A0A482WMI5 (Uncharacterized protein); A0A482WN30 (Uncharacterized protein); A0A482WT47 (Uncharacterized protein); A0A482WU05 (Uncharacterized protein); A0A482WUX6 (Uncharacterized protein); A0A482WVJ8 (Uncharacterized protein); A0A482WVX7 (Uncharacterized protein); A0A482WWF9 (Uncharacterized protein); A0A482WXA4 (ZP domain-containing protein); A0A482WXJ7 (Uncharacterized protein); A0A482WXK6 (Uncharacterized protein); A0A482X6X1 (Uncharacterized protein); A0A482X7L7 (Uncharacterized protein); A0A482X7P4 (Uncharacterized protein); A0A482XBT2 (Uncharacterized protein); A0A482XDQ0 (Uncharacterized protein); A0A482XDU3 (DUF4773 domain-containing protein); A0A482XEM9 (DUF4773 domain-containing protein); A0A482XGJ4 (Uncharacterized protein); A0A482XNH9 (Uncharacterized protein); A0A482XQD3 (Uncharacterized protein); A0A482XQS1 (C-type lectin domain-containing protein); A0A482XRY8 (Uncharacterized protein); A0A482XS49 (Uncharacterized protein); A0A482XS93 (Uncharacterized protein); A0A482XSN2 (Uncharacterized protein); A0A482XSZ5 (Uncharacterized protein); A0A482XUC0 (Uncharacterized protein) -> Protein of unknown function DUF1676, and Domain of unknown function DUF4773
A0A482WIN4 (Uncharacterized protein); A0A482WIU6 (Uncharacterized protein); A0A482WMI5 (Uncharacterized protein); A0A482WVJ8 (Uncharacterized protein); A0A482WXA4 (ZP domain-containing protein); A0A482WXK6 (Uncharacterized protein); A0A482X6X1 (Uncharacterized protein); A0A482X7P4 (Uncharacterized protein); A0A482XBT2 (Uncharacterized protein); A0A482XDQ0 (Uncharacterized protein); A0A482XDU3 (DUF4773 domain-containing protein); A0A482XEM9 (DUF4773 domain-containing protein); A0A482XNH9 (Uncharacterized protein); A0A482XQS1 (C-type lectin domain-containing protein); A0A482XS49 (Uncharacterized protein); A0A482XSN2 (Uncharacterized protein); A0A482XSZ5 (Uncharacterized protein); A0A482XUC0 (Uncharacterized protein) -> Protein of unknown function DUF1676, and Domain of unknown function DUF4773
A0A482WIU6 (Uncharacterized protein); A0A482WXA4 (ZP domain-containing protein); A0A482WXK6 (Uncharacterized protein); A0A482X6X1 (Uncharacterized protein); A0A482X7P4 (Uncharacterized protein); A0A482XBT2 (Uncharacterized protein); A0A482XDQ0 (Uncharacterized protein); A0A482XDU3 (DUF4773 domain-containing protein); A0A482XNH9 (Uncharacterized protein); A0A482XS49 (Uncharacterized protein); A0A482XSN2 (Uncharacterized protein); A0A482XSZ5 (Uncharacterized protein); A0A482XUC0 (Uncharacterized protein) -> Protein of unknown function DUF1676, and Domain of unknown function DUF4773
A0A482WXK6 (Uncharacterized protein); A0A482XNH9 (Uncharacterized protein); A0A482XSN2 (Uncharacterized protein); A0A482XSZ5 (Uncharacterized protein); A0A482XUC0 (Uncharacterized protein) -> Circadian rhythm - plant, and Protein of unknown function DUF1676
A0A482WXA4 (ZP domain-containing protein); A0A482X7P4 (Uncharacterized protein); A0A482XBT2 (Uncharacterized protein); A0A482XDU3 (DUF4773 domain-containing protein); A0A482XS49 (Uncharacterized protein) -> Mixed, incl. Domain of unknown function DUF4773, and Zona pellucida, ZP-C domain
A0A482WGU6 (Uncharacterized protein); A0A482WN30 (Uncharacterized protein); A0A482WT47 (Uncharacterized protein); A0A482WU05 (Uncharacterized protein); A0A482WUX6 (Uncharacterized protein); A0A482WVX7 (Uncharacterized protein); A0A482WWF9 (Uncharacterized protein); A0A482XGJ4 (Uncharacterized protein); A0A482XQD3 (Uncharacterized protein); A0A482XRY8 (Uncharacterized protein); A0A482XS93 (Uncharacterized protein) -> Protein of unknown function DUF1676
A0A482WN30 (Uncharacterized protein); A0A482WWF9 (Uncharacterized protein); A0A482XGJ4 (Uncharacterized protein); A0A482XRY8 (Uncharacterized protein); A0A482XS93 (Uncharacterized protein) -> Protein of unknown function DUF1676
A0A482WW00 (Uncharacterized protein); A0A482X660 (Uncharacterized protein); A0A482XC69 (Uncharacterized protein); A0A482XCF5 (Uncharacterized protein); A0A482XCY3 (Uncharacterized protein); A0A482XDA3 (DM5 domain-containing protein); A0A482XI06 (Uncharacterized protein); A0A482XUT1 (Uncharacterized protein) -> Structural constituent of cuticle
A0A482WY73 (Lipocln_cytosolic_FA-bd_dom domain-containing protein); A0A482X4G8 (Lipocln_cytosolic_FA-bd_dom domain-containing protein); A0A482XAF6 (Lipocln_cytosolic_FA-bd_dom domain-containing protein); A0A482XAT4 (Lipocln_cytosolic_FA-bd_dom domain-containing protein); A0A482XDQ5 (Lipocln_cytosolic_FA-bd_dom domain-containing protein) -> Lipocalin, ApoD type
A0A482WIN5 (Uncharacterized protein); A0A482WRW3 (DM5 domain-containing protein); A0A482WU44 (DM5 domain-containing protein); A0A482WUI2 (DM5 domain-containing protein); A0A482XCP9 (DM5 domain-containing protein) -> Domain of unknown function DUF243
A0A482WH37 (Uncharacterized protein); A0A482WIG0 (KxDL domain-containing protein); A0A482WKH6 (Uncharacterized protein); A0A482WL00 (BZIP domain-containing protein); A0A482WM09 (Uncharacterized protein); A0A482WU18 (Uncharacterized protein); A0A482WV86 (DRY_EERY domain-containing protein); A0A482WWG6 (Uncharacterized protein); A0A482X1L8 (Uncharacterized protein); A0A482X2G2 (Uncharacterized protein); A0A482X4U1 (SANT domain-containing protein); A0A482XAI7 (Uncharacterized protein); A0A482XEQ5 (DUF1741 domain-containing protein); A0A482XH70 (Uncharacterized protein); A0A482XHV9 (GDT1 family protein); A0A482XI36 (Uncharacterized protein); A0A482XIE2 (Uncharacterized protein); A0A482XKE8 (Uncharacterized protein); A0A482XLI0 (Uncharacterized protein); A0A482XLR6 (Protein kinase domain-containing protein); A0A482XMP2 (RING-type domain-containing protein); A0A482XMR7 (Uncharacterized protein); A0A482XNN4 (Uncharacterized protein); A0A482XPG0 (Uncharacterized protein); A0A482XR25 (Uncharacterized protein); A0A482XRC6 (Uncharacterized protein); A0A482XRG2 (Uncharacterized protein); A0A482XRQ7 (BK_channel_a domain-containing protein); A0A482XS92 (BZIP domain-containing protein); A0A482XSK5 (Uncharacterized protein) -> Mixed, incl. BORC complex, and BLOC complex
A0A482WH37 (Uncharacterized protein); A0A482WIG0 (KxDL domain-containing protein); A0A482WKH6 (Uncharacterized protein); A0A482WL00 (BZIP domain-containing protein); A0A482WM09 (Uncharacterized protein); A0A482WU18 (Uncharacterized protein); A0A482WWG6 (Uncharacterized protein); A0A482X1L8 (Uncharacterized protein); A0A482X2G2 (Uncharacterized protein); A0A482XAI7 (Uncharacterized protein); A0A482XH70 (Uncharacterized protein); A0A482XHV9 (GDT1 family protein); A0A482XI36 (Uncharacterized protein); A0A482XIE2 (Uncharacterized protein); A0A482XKE8 (Uncharacterized protein); A0A482XLI0 (Uncharacterized protein); A0A482XMP2 (RING-type domain-containing protein); A0A482XMR7 (Uncharacterized protein); A0A482XNN4 (Uncharacterized protein); A0A482XPG0 (Uncharacterized protein); A0A482XRC6 (Uncharacterized protein); A0A482XRG2 (Uncharacterized protein); A0A482XRQ7 (BK_channel_a domain-containing protein); A0A482XS92 (BZIP domain-containing protein); A0A482XSK5 (Uncharacterized protein) -> Mixed, incl. BORC complex, and BLOC complex
A0A482WH37 (Uncharacterized protein); A0A482WIG0 (KxDL domain-containing protein); A0A482WKH6 (Uncharacterized protein); A0A482WL00 (BZIP domain-containing protein); A0A482WM09 (Uncharacterized protein); A0A482WU18 (Uncharacterized protein); A0A482X1L8 (Uncharacterized protein); A0A482X2G2 (Uncharacterized protein); A0A482XH70 (Uncharacterized protein); A0A482XIE2 (Uncharacterized protein); A0A482XKE8 (Uncharacterized protein); A0A482XLI0 (Uncharacterized protein); A0A482XMP2 (RING-type domain-containing protein); A0A482XMR7 (Uncharacterized protein); A0A482XNN4 (Uncharacterized protein); A0A482XPG0 (Uncharacterized protein); A0A482XRC6 (Uncharacterized protein); A0A482XS92 (BZIP domain-containing protein) -> BORC complex, and BLOC complex
A0A482WH37 (Uncharacterized protein); A0A482WIG0 (KxDL domain-containing protein); A0A482WKH6 (Uncharacterized protein); A0A482WM09 (Uncharacterized protein); A0A482WU18 (Uncharacterized protein); A0A482X1L8 (Uncharacterized protein); A0A482XH70 (Uncharacterized protein); A0A482XIE2 (Uncharacterized protein); A0A482XKE8 (Uncharacterized protein); A0A482XMR7 (Uncharacterized protein); A0A482XNN4 (Uncharacterized protein); A0A482XPG0 (Uncharacterized protein); A0A482XRC6 (Uncharacterized protein) -> BORC complex, and BLOC-1 complex
A0A482WKH6 (Uncharacterized protein); A0A482WM09 (Uncharacterized protein); A0A482X1L8 (Uncharacterized protein); A0A482XIE2 (Uncharacterized protein); A0A482XRC6 (Uncharacterized protein) -> BLOC-1 complex
A0A482WIG0 (KxDL domain-containing protein); A0A482WU18 (Uncharacterized protein); A0A482XH70 (Uncharacterized protein); A0A482XMR7 (Uncharacterized protein); A0A482XPG0 (Uncharacterized protein) -> BORC complex
A0A482WWG6 (Uncharacterized protein); A0A482XAI7 (Uncharacterized protein); A0A482XHV9 (GDT1 family protein); A0A482XI36 (Uncharacterized protein); A0A482XSK5 (Uncharacterized protein) -> Sodium Bile acid symporter family, and Gdt1 family
A0A482WV86 (DRY_EERY domain-containing protein); A0A482X4U1 (SANT domain-containing protein); A0A482XEQ5 (DUF1741 domain-containing protein); A0A482XLR6 (Protein kinase domain-containing protein); A0A482XR25 (Uncharacterized protein) -> Suppressor of white apricot, and Regulation of Golgi organization
A0A482WEQ9 (BTB domain-containing protein); A0A482WF40 (Uncharacterized protein); A0A482WFJ5 (SCP domain-containing protein); A0A482WH40 (TF_AP-2 domain-containing protein); A0A482WK28 (Protein yippee-like); A0A482WLV3 (PRA1 family protein); A0A482WM47 (Uncharacterized protein); A0A482WMA6 (BTB domain-containing protein); A0A482WMQ9 (Golgi apparatus membrane protein TVP23 homolog); A0A482WMZ5 (Uncharacterized protein); A0A482WNC6 (SCP domain-containing protein); A0A482WNE7 (Uncharacterized protein); A0A482WPK7 (Uncharacterized protein); A0A482WRH3 (Uncharacterized protein); A0A482WSU7 (HMG box domain-containing protein); A0A482WUB5 (LIM zinc-binding domain-containing protein); A0A482WVD5 (Uncharacterized protein); A0A482WXQ6 (Uncharacterized protein); A0A482WY58 (CTLH domain-containing protein); A0A482WYV7 (Uncharacterized protein); A0A482X0P7 (Uncharacterized protein); A0A482X1C2 (Uncharacterized protein); A0A482X266 (HMG box domain-containing protein); A0A482X286 (Uncharacterized protein); A0A482X2A4 (HMG box domain-containing protein); A0A482X2P4 (Uncharacterized protein); A0A482X2S7 (Uncharacterized protein); A0A482X3T2 (Uncharacterized protein); A0A482X3W5 (Protein yippee-like); A0A482X4N7 (Uncharacterized protein); A0A482X641 (BTB domain-containing protein); A0A482X9B3 (RING-type domain-containing protein); A0A482X9E2 (Uncharacterized protein); A0A482X9R9 (AXH domain-containing protein); A0A482XAU4 (Uncharacterized protein); A0A482XBK5 (BTB domain-containing protein); A0A482XCM2 (Uncharacterized protein); A0A482XEP5 (CRA domain-containing protein); A0A482XGA3 (Cyclic nucleotide-binding domain-containing protein); A0A482XH73 (Uncharacterized protein); A0A482XHI3 (Uncharacterized protein); A0A482XI21 (Uncharacterized protein); A0A482XJ56 (Uncharacterized protein); A0A482XJZ4 (LisH domain-containing protein); A0A482XKG1 (SWIM-type domain-containing protein); A0A482XM74 (SCP domain-containing protein); A0A482XMJ8 (Protein YIPF); A0A482XNG3 (Yae1_N domain-containing protein); A0A482XQ03 (Uncharacterized protein); A0A482XQ64 (SCP domain-containing protein); A0A482XQ99 (BTB domain-containing protein); A0A482XQF2 (SCP domain-containing protein); A0A482XRD8 (SCP domain-containing protein); A0A482XRE2 (AFP-like domain-containing protein); A0A482XSA0 (Uncharacterized protein); A0A482XSE6 (SCP domain-containing protein); A0A482XT43 (BTB domain-containing protein) -> Mixed, incl. CAP domain, and GID complex
A0A482WF40 (Uncharacterized protein); A0A482WFJ5 (SCP domain-containing protein); A0A482WK28 (Protein yippee-like); A0A482WLV3 (PRA1 family protein); A0A482WM47 (Uncharacterized protein); A0A482WMQ9 (Golgi apparatus membrane protein TVP23 homolog); A0A482WNC6 (SCP domain-containing protein); A0A482WNE7 (Uncharacterized protein); A0A482WPK7 (Uncharacterized protein); A0A482WRH3 (Uncharacterized protein); A0A482WSU7 (HMG box domain-containing protein); A0A482WUB5 (LIM zinc-binding domain-containing protein); A0A482WVD5 (Uncharacterized protein); A0A482WXQ6 (Uncharacterized protein); A0A482WY58 (CTLH domain-containing protein); A0A482X0P7 (Uncharacterized protein); A0A482X1C2 (Uncharacterized protein); A0A482X266 (HMG box domain-containing protein); A0A482X2A4 (HMG box domain-containing protein); A0A482X2S7 (Uncharacterized protein); A0A482X3W5 (Protein yippee-like); A0A482X4N7 (Uncharacterized protein); A0A482X9B3 (RING-type domain-containing protein); A0A482X9E2 (Uncharacterized protein); A0A482X9R9 (AXH domain-containing protein); A0A482XAU4 (Uncharacterized protein); A0A482XEP5 (CRA domain-containing protein); A0A482XH73 (Uncharacterized protein); A0A482XHI3 (Uncharacterized protein); A0A482XJ56 (Uncharacterized protein); A0A482XJZ4 (LisH domain-containing protein); A0A482XKG1 (SWIM-type domain-containing protein); A0A482XM74 (SCP domain-containing protein); A0A482XMJ8 (Protein YIPF); A0A482XNG3 (Yae1_N domain-containing protein); A0A482XQ03 (Uncharacterized protein); A0A482XQ64 (SCP domain-containing protein); A0A482XQF2 (SCP domain-containing protein); A0A482XRD8 (SCP domain-containing protein); A0A482XRE2 (AFP-like domain-containing protein); A0A482XSA0 (Uncharacterized protein); A0A482XSE6 (SCP domain-containing protein) -> Mixed, incl. CAP domain, and GID complex
A0A482WF40 (Uncharacterized protein); A0A482WFJ5 (SCP domain-containing protein); A0A482WK28 (Protein yippee-like); A0A482WLV3 (PRA1 family protein); A0A482WM47 (Uncharacterized protein); A0A482WMQ9 (Golgi apparatus membrane protein TVP23 homolog); A0A482WNC6 (SCP domain-containing protein); A0A482WNE7 (Uncharacterized protein); A0A482WPK7 (Uncharacterized protein); A0A482WRH3 (Uncharacterized protein); A0A482WUB5 (LIM zinc-binding domain-containing protein); A0A482WVD5 (Uncharacterized protein); A0A482WXQ6 (Uncharacterized protein); A0A482WY58 (CTLH domain-containing protein); A0A482X1C2 (Uncharacterized protein); A0A482X2S7 (Uncharacterized protein); A0A482X3W5 (Protein yippee-like); A0A482X4N7 (Uncharacterized protein); A0A482XAU4 (Uncharacterized protein); A0A482XEP5 (CRA domain-containing protein); A0A482XH73 (Uncharacterized protein); A0A482XHI3 (Uncharacterized protein); A0A482XJ56 (Uncharacterized protein); A0A482XJZ4 (LisH domain-containing protein); A0A482XM74 (SCP domain-containing protein); A0A482XMJ8 (Protein YIPF); A0A482XNG3 (Yae1_N domain-containing protein); A0A482XQ64 (SCP domain-containing protein); A0A482XQF2 (SCP domain-containing protein); A0A482XRD8 (SCP domain-containing protein); A0A482XRE2 (AFP-like domain-containing protein); A0A482XSE6 (SCP domain-containing protein) -> Mixed, incl. CAP domain, and GID complex
A0A482WF40 (Uncharacterized protein); A0A482WK28 (Protein yippee-like); A0A482WLV3 (PRA1 family protein); A0A482WM47 (Uncharacterized protein); A0A482WMQ9 (Golgi apparatus membrane protein TVP23 homolog); A0A482WNE7 (Uncharacterized protein); A0A482WPK7 (Uncharacterized protein); A0A482WRH3 (Uncharacterized protein); A0A482WVD5 (Uncharacterized protein); A0A482WY58 (CTLH domain-containing protein); A0A482X1C2 (Uncharacterized protein); A0A482X3W5 (Protein yippee-like); A0A482XAU4 (Uncharacterized protein); A0A482XEP5 (CRA domain-containing protein); A0A482XH73 (Uncharacterized protein); A0A482XJ56 (Uncharacterized protein); A0A482XJZ4 (LisH domain-containing protein); A0A482XMJ8 (Protein YIPF) -> Mixed, incl. GID complex, and Yip1 domain
A0A482WF40 (Uncharacterized protein); A0A482WK28 (Protein yippee-like); A0A482WM47 (Uncharacterized protein); A0A482WNE7 (Uncharacterized protein); A0A482WY58 (CTLH domain-containing protein); A0A482X1C2 (Uncharacterized protein); A0A482X3W5 (Protein yippee-like); A0A482XEP5 (CRA domain-containing protein); A0A482XH73 (Uncharacterized protein); A0A482XJZ4 (LisH domain-containing protein) -> GID complex, and Yippee domain
A0A482WF40 (Uncharacterized protein); A0A482WM47 (Uncharacterized protein); A0A482WNE7 (Uncharacterized protein); A0A482X1C2 (Uncharacterized protein); A0A482XEP5 (CRA domain-containing protein) -> GID complex, and CRA domain
A0A482WFM6 (Spaetzle domain-containing protein); A0A482WJ61 (TIR domain-containing protein); A0A482WJW6 (TIR domain-containing protein); A0A482WWX4 (Uncharacterized protein); A0A482X2V3 (TIR domain-containing protein); A0A482X3D8 (TIR domain-containing protein); A0A482X5F9 (DUF3456 domain-containing protein); A0A482X7D0 (Spaetzle domain-containing protein); A0A482XDG8 (TIR domain-containing protein); A0A482XFD5 (Uncharacterized protein); A0A482XQ09 (Uncharacterized protein); A0A482XQN4 (Spaetzle domain-containing protein) -> Toll/interleukin-1 receptor homology (TIR) domain, and Spaetzle
A0A482WLV3 (PRA1 family protein); A0A482WMQ9 (Golgi apparatus membrane protein TVP23 homolog); A0A482WPK7 (Uncharacterized protein); A0A482WRH3 (Uncharacterized protein); A0A482WVD5 (Uncharacterized protein); A0A482XAU4 (Uncharacterized protein); A0A482XJ56 (Uncharacterized protein); A0A482XMJ8 (Protein YIPF) -> Mixed, incl. Yip1 domain, and Regulation of synapse pruning
A0A482WFJ5 (SCP domain-containing protein); A0A482WNC6 (SCP domain-containing protein); A0A482WUB5 (LIM zinc-binding domain-containing protein); A0A482WXQ6 (Uncharacterized protein); A0A482XHI3 (Uncharacterized protein); A0A482XM74 (SCP domain-containing protein); A0A482XQ64 (SCP domain-containing protein); A0A482XQF2 (SCP domain-containing protein); A0A482XRE2 (AFP-like domain-containing protein); A0A482XSE6 (SCP domain-containing protein) -> CAP domain, and DapA-like
A0A482WFJ5 (SCP domain-containing protein); A0A482WXQ6 (Uncharacterized protein); A0A482XHI3 (Uncharacterized protein); A0A482XRE2 (AFP-like domain-containing protein); A0A482XSE6 (SCP domain-containing protein) -> Venom allergen 5-like, and DapA-like
A0A482X2V3 (TIR domain-containing protein); A0A482X3D8 (TIR domain-containing protein); A0A482X7D0 (Spaetzle domain-containing protein); A0A482XDG8 (TIR domain-containing protein); A0A482XFD5 (Uncharacterized protein); A0A482XQ09 (Uncharacterized protein) -> Immunity, and Pattern recognition receptor activity
A0A482WSU7 (HMG box domain-containing protein); A0A482X0P7 (Uncharacterized protein); A0A482X266 (HMG box domain-containing protein); A0A482X2A4 (HMG box domain-containing protein); A0A482X9B3 (RING-type domain-containing protein); A0A482X9E2 (Uncharacterized protein); A0A482X9R9 (AXH domain-containing protein); A0A482XKG1 (SWIM-type domain-containing protein); A0A482XQ03 (Uncharacterized protein); A0A482XSA0 (Uncharacterized protein) -> Mixed, incl. Ataxin, AXH domain superfamily, and Histone H4-methyl-lysine-20 demethylase activity
A0A482WSU7 (HMG box domain-containing protein); A0A482X266 (HMG box domain-containing protein); A0A482X2A4 (HMG box domain-containing protein); A0A482X9B3 (RING-type domain-containing protein); A0A482X9R9 (AXH domain-containing protein) -> Ataxin, AXH domain superfamily, and High mobility group
A0A482WEQ9 (BTB domain-containing protein); A0A482WH40 (TF_AP-2 domain-containing protein); A0A482WMA6 (BTB domain-containing protein); A0A482WYV7 (Uncharacterized protein); A0A482X641 (BTB domain-containing protein); A0A482XBK5 (BTB domain-containing protein); A0A482XCM2 (Uncharacterized protein); A0A482XGA3 (Cyclic nucleotide-binding domain-containing protein); A0A482XQ99 (BTB domain-containing protein); A0A482XT43 (BTB domain-containing protein) -> Potassium channel tetramerisation-type BTB domain, and Positive regulation of G protein-coupled receptor signaling pathway
A0A482WEQ9 (BTB domain-containing protein); A0A482WH40 (TF_AP-2 domain-containing protein); A0A482X641 (BTB domain-containing protein); A0A482XQ99 (BTB domain-containing protein); A0A482XT43 (BTB domain-containing protein) -> Positive regulation of G protein-coupled receptor signaling pathway, and Potassium channel tetramerisation-type BTB domain
A0A482WFR1 (Nitric oxide synthase-interacting protein homolog); A0A482WHH2 (Uncharacterized protein); A0A482WI71 (4F5 domain-containing protein); A0A482WLQ7 (Mago-bind domain-containing protein); A0A482WN18 (Sidoreflexin); A0A482WPM6 (Uncharacterized protein); A0A482WR14 (Uncharacterized protein); A0A482WUC0 (Uncharacterized protein); A0A482WUR4 (DUF155 domain-containing protein); A0A482WVC3 (Uncharacterized protein); A0A482WVF5 (Uncharacterized protein); A0A482WVZ2 (Uncharacterized protein); A0A482WY85 (DUF89 domain-containing protein); A0A482WYR7 (Cyclic nucleotide-binding domain-containing protein); A0A482WZT9 (Uncharacterized protein); A0A482X4D8 (Uncharacterized protein); A0A482X6A0 (Mitochondrial genome maintenance exonuclease 1); A0A482X8L4 (Uncharacterized protein); A0A482X9G2 (Uncharacterized protein); A0A482XDM4 (Sidoreflexin); A0A482XE66 (SCAPER_N domain-containing protein); A0A482XKE4 (Uncharacterized protein); A0A482XLD5 (PP28 domain-containing protein); A0A482XPM9 (Fibronectin type-III domain-containing protein); A0A482XQR9 (Uncharacterized protein); A0A482XT94 (C2H2-type domain-containing protein); A0A482XY81 (C2H2-type domain-containing protein) -> Mostly uncharacterized, incl. Protein CDV3, and Serine transport
A0A482WFR1 (Nitric oxide synthase-interacting protein homolog); A0A482WHH2 (Uncharacterized protein); A0A482WN18 (Sidoreflexin); A0A482WPM6 (Uncharacterized protein); A0A482WVF5 (Uncharacterized protein); A0A482WVZ2 (Uncharacterized protein); A0A482WYR7 (Cyclic nucleotide-binding domain-containing protein); A0A482WZT9 (Uncharacterized protein); A0A482X4D8 (Uncharacterized protein); A0A482XDM4 (Sidoreflexin); A0A482XE66 (SCAPER_N domain-containing protein); A0A482XKE4 (Uncharacterized protein); A0A482XT94 (C2H2-type domain-containing protein); A0A482XY81 (C2H2-type domain-containing protein) -> Mixed, incl. Serine transport, and Cul2-RING ubiquitin ligase complex
A0A482WHH2 (Uncharacterized protein); A0A482WN18 (Sidoreflexin); A0A482WPM6 (Uncharacterized protein); A0A482WVF5 (Uncharacterized protein); A0A482WZT9 (Uncharacterized protein); A0A482XDM4 (Sidoreflexin) -> Mixed, incl. Serine transport, and Regulation of isomerase activity
A0A482WVZ2 (Uncharacterized protein); A0A482WYR7 (Cyclic nucleotide-binding domain-containing protein); A0A482XE66 (SCAPER_N domain-containing protein); A0A482XKE4 (Uncharacterized protein); A0A482XT94 (C2H2-type domain-containing protein); A0A482XY81 (C2H2-type domain-containing protein) -> Mixed, incl. Cul2-RING ubiquitin ligase complex, and Sodium ion import across plasma membrane
A0A482WI71 (4F5 domain-containing protein); A0A482WLQ7 (Mago-bind domain-containing protein); A0A482WR14 (Uncharacterized protein); A0A482WUC0 (Uncharacterized protein); A0A482WUR4 (DUF155 domain-containing protein); A0A482WVC3 (Uncharacterized protein); A0A482WY85 (DUF89 domain-containing protein); A0A482X6A0 (Mitochondrial genome maintenance exonuclease 1); A0A482X8L4 (Uncharacterized protein); A0A482X9G2 (Uncharacterized protein); A0A482XLD5 (PP28 domain-containing protein); A0A482XPM9 (Fibronectin type-III domain-containing protein); A0A482XQR9 (Uncharacterized protein) -> Mixed, incl. Protein CDV3, and AFG1-like ATPase
A0A482WLQ7 (Mago-bind domain-containing protein); A0A482WR14 (Uncharacterized protein); A0A482WUC0 (Uncharacterized protein); A0A482WUR4 (DUF155 domain-containing protein); A0A482WY85 (DUF89 domain-containing protein); A0A482X6A0 (Mitochondrial genome maintenance exonuclease 1); A0A482XPM9 (Fibronectin type-III domain-containing protein) -> Mixed, incl. AFG1-like ATPase, and Damage-control phosphatase ARMT1-like, metal-binding domain
A0A482WI71 (4F5 domain-containing protein); A0A482WVC3 (Uncharacterized protein); A0A482X8L4 (Uncharacterized protein); A0A482X9G2 (Uncharacterized protein); A0A482XLD5 (PP28 domain-containing protein); A0A482XQR9 (Uncharacterized protein) -> Mixed, incl. Protein CDV3, and Death domain binding
